Galactose metabolism in Rhodnius prolixus

Class: Carbohydrate metabolism. Proteins placed by automatic annotation (unreviewed entries).

Member: aldose 1-epimerase (EC 5.1.3.3). Genes: R4FLV4
  alpha-D-glucose = beta-D-glucose [RHEA:10264]
  alpha-D-galactose = beta-D-galactose [RHEA:28675]
Member: UDP-glucose--hexose-1-phosphate uridylyltransferase (EC 2.7.7.12). Genes: R4G4T5
  alpha-D-galactose 1-phosphate + UDP-alpha-D-glucose = alpha-D-glucose 1-phosphate + UDP-alpha-D-galactose [RHEA:13989]
Member: UDP-glucose 4-epimerase (EC 5.1.3.2); UDP-N-acetylglucosamine 4-epimerase (EC 5.1.3.7). Genes: R4G3P1, RPRC009207 (T1HYT7), RPRC012702 (T1I8T0)
  UDP-alpha-D-glucose = UDP-alpha-D-galactose [RHEA:22168]
  UDP-N-acetyl-alpha-D-glucosamine = UDP-N-acetyl-alpha-D-galactosamine [RHEA:20517]
Member: aldose 1-epimerase (EC 5.1.3.3). Genes: R4G5G2, RPRC006017 (T1HPP3)
  alpha-D-galactose = beta-D-galactose [RHEA:28675]
Other members. Genes: RPRC002859 (T1HFN7), RPRC003710 (T1HI37), RPRC010191 (T1I1M1)
